Polyunsaturated fatty acid biosynthesis in Myotis lucifugus

Class: Lipid metabolism. Proteins placed by automatic annotation (unreviewed entries).

Member: very-long-chain 3-oxoacyl-CoA synthase (EC 2.3.1.199). Genes: ELOVL2 (G1PDE6), ELOVL3 (G1QCZ9)
  a very-long-chain acyl-CoA + malonyl-CoA + H(+) = a very-long-chain 3-oxoacyl-CoA + CO2 + CoA [RHEA:32727]
Member: very-long-chain 3-oxoacyl-CoA synthase (EC 2.3.1.199). Genes: ELOVL5 (G1PSG4)
  a very-long-chain acyl-CoA + malonyl-CoA + H(+) = a very-long-chain 3-oxoacyl-CoA + CO2 + CoA [RHEA:32727]
  (5Z,8Z,11Z,14Z)-eicosatetraenoyl-CoA + malonyl-CoA + H(+) = (7Z,10Z,13Z,16Z)-3-oxodocosatetraenoyl-CoA + CO2 + CoA [RHEA:36475]
  (9Z)-octadecenoyl-CoA + malonyl-CoA + H(+) = 3-oxo-(11Z)-eicosenoyl-CoA + CO2 + CoA [RHEA:36511]
  (9Z,12Z,15Z)-octadecatrienoyl-CoA + malonyl-CoA + H(+) = (11Z,14Z,17Z)-3-oxoeicosatrienoyl-CoA + CO2 + CoA [RHEA:36523]
  (9Z,12Z)-octadecadienoyl-CoA + malonyl-CoA + H(+) = (11Z,14Z)-3-oxoicosa-11,14-dienoyl-CoA + CO2 + CoA [RHEA:36503]
  (6Z,9Z,12Z,15Z)-octadecatetraenoyl-CoA + malonyl-CoA + H(+) = 3-oxo-(8Z,11Z,14Z,17Z)-eicosatetraenoyl-CoA + CO2 + CoA [RHEA:35391]
  (6Z,9Z,12Z)-octadecatrienoyl-CoA + malonyl-CoA + H(+) = 3-oxo-(8Z,11Z,14Z)-eicosatrienoyl-CoA + CO2 + CoA [RHEA:35379]
  (9Z)-hexadecenoyl-CoA + malonyl-CoA + H(+) = 3-oxo-(11Z)-octadecenoyl-CoA + CO2 + CoA [RHEA:39675]
  (11Z)-octadecenoyl-CoA + malonyl-CoA + H(+) = 3-oxo-(13Z)-eicosenoyl-CoA + CO2 + CoA [RHEA:39679]
Other members. Genes: FADS3 (G1NW82), LOC102421776 (G1Q1A3)
